# Glutathione metabolism - Methanolobus psychrophilus
KEGG pathway mpy00480
Organism: Methanolobus psychrophilus (Prokaryotes > Archaea > Methanobacteriota > Methanolobus)
Derived from the reference map by orthology, which does not show that the pathway is active here.
Class: Metabolism > Metabolism of other amino acids

## Reactions
- 5-Oxoproline => L-Glutamate. ATP + 5-Oxoproline + 2 H2O <=> ADP + Orthophosphate + L-Glutamate (R00251, EC 3.5.2.9). Catalysed by 5-oxoprolinase (ATP-hydrolysing): oplAH (Mpsy_1585).
- NADPH + Glutathione disulfide => NADP+ + Glutathione. 2 Glutathione + NADP+ <=> Glutathione disulfide + NADPH + H+ (R00115, EC 1.8.1.7). Catalysed by glutathione reductase (NADPH): Mpsy_2263.
- Cys-Gly => Glycine + L-Cysteine. Cys-Gly + H2O <=> L-Cysteine + Glycine (R00899, EC 3.4.11.2, 3.4.13.-). Catalysed by aminopeptidase N: Mpsy_3086; dipeptidase D: Mpsy_0445.
- R-S-Cysteinylglycine => S-Substituted L-cysteine + Glycine. R-S-Cysteinylglycine + H2O <=> S-Substituted L-cysteine + Glycine (R04951, EC 3.4.11.2, 3.4.13.-). Catalysed by aminopeptidase N: Mpsy_3086; dipeptidase D: Mpsy_0445.
- L-Ornithine => Putrescine. L-Ornithine <=> Putrescine + CO2 (R00670, EC 4.1.1.17). Catalysed by ornithine decarboxylase: Mpsy_0332.
